5-phospho-alpha-D-ribose 1-diphosphate biosynthesis in Aphanothece hegewaldii CCALA 016

Class: Metabolic intermediate biosynthesis. Proteins placed by automatic annotation (unreviewed entries).

Sub-pathway: 5-phospho-alpha-D-ribose 1-diphosphate from D-ribose 5-phosphate (route I)
Step 1 of 1: ribose-phosphate diphosphokinase (EC 2.7.6.1). Genes: prs (C7H19_08535, A0A2T1LYW0)
  D-ribose 5-phosphate + ATP = 5-phospho-alpha-D-ribose 1-diphosphate + AMP + H(+) [RHEA:15609]
